Organism: Carboxydothermus pertinax. Proteins placed by automatic annotation (unreviewed entries).

Member: phenylacetate--CoA ligase (EC 6.2.1.30). Genes: cpu_04730 (A0A1L8CSR9), cpu_13730 (A0A1L8CVC8)
  2-phenylacetate + ATP + CoA = phenylacetyl-CoA + AMP + diphosphate [RHEA:20956]

Pathway: phenylacetate degradation (aromatic compound metabolism) in Carboxydothermus pertinax.
